# Protein export - Leishmania donovani
KEGG pathway ldo03060
Organism: Leishmania donovani (Eukaryotes > Protists > Euglenozoa > Kinetoplasts)
The steps and any description are KEGG's general ones. This genome's genes are matched to them by orthology.
Class: Genetic Information Processing > Folding, sorting and degradation

Genes:
- LDBPK_240740: signal recognition particle, putative [K03106; EC 3.6.5.4]
- LDBPK_111050: pretranslocation protein, alpha subunit, putative [K10956]
- LDBPK_251050: protein transport protein Sec61 gamma subunit, putative [K07342]
- LDBPK_354700: hypothetical protein [K09540]
- LDBPK_281310: glucose-regulated protein 78, putative [K09490; EC 5.6.1.10]
- LDBPK_190790: signal recognition particle protein, putative [K03108]
- LDBPK_342630: hypothetical protein [K03107]
- LDBPK_191630: hypothetical protein [K03105]
- LDBPK_363730: signal recognition particle receptor like protein, putative [K13431]
- LDBPK_332760: hypothetical protein [K12272]
- LDBPK_110710: anion-transporting ATPase-like protein [K01551; EC 7.3.2.7, 7.3.-.-]
- LDBPK_302740: TPR domain protein, conserved [K16365]
- LDBPK_010390: hypothetical protein [K27164]
- LDBPK_080460: signal peptidase type I, putative [K13280; EC 3.4.21.89]
